Organism: Pseudidiomarina gelatinasegens. Proteins placed by automatic annotation (unreviewed entries).

Sub-pathway: 7,8-dihydroneopterin triphosphate from GTP
Step 1 of 1: GTP cyclohydrolase I (EC 3.5.4.16). Genes: folE2 (EGC76_02065, A0A443Z856)
  GTP + H2O = 7,8-dihydroneopterin 3'-triphosphate + formate + H(+) [RHEA:17473]

Pathway: 7,8-dihydroneopterin triphosphate biosynthesis (cofactor biosynthesis) in Pseudidiomarina gelatinasegens.
